Activation of RAS in B cells

Organism: Xenopus tropicalis
Source: Reactome R-XTR-1169092; GO: Ras protein signal transduction (GO:0007265)

Inferred computationally, by protein orthology, from the curated human pathway; names of forms and residue numbers follow that pathway's proteins.

Part of: Downstream signaling events of B Cell Receptor (BCR)

Evidence (PubMed): 10777492, 10934204, 11221888, 12730099, 17283063, 15657177, 10835426

Steps:

Step 1: Activation of RAS by RasGRP1 and RasGRP3
Inputs: GTP [cytosol] + p21 RAS:GDP [plasma membrane]
Outputs: GDP [cytosol] + p21 RAS:GTP [plasma membrane]
Catalysed by: p-RASGRP1,3:DAG [plasma membrane], guanyl-nucleotide exchange factor activity (active unit: p-RASGRP1,3)
Where:
  p21 RAS:GDP = complex of GDP, Ghost homologue of mature p21 RAS
  p21 RAS:GTP = complex of GTP, Ghost homologue of mature p21 RAS
  p-RASGRP1,3:DAG = complex of p-RASGRP1,3, DAG
  p-RASGRP1,3 = any of p-T184-RASGRP1 (rasgrp1), phospho-rasgrp3
  p-T184-RASGRP1 (rasgrp1): with O-phospho-L-threonine at 184
  phospho-rasgrp3: with O-phospho-L-threonine at 133
  DAG = 1,2-diacyl-sn-glycerol
Evidence (PubMed): 10934204, 10777492, 17283063, 11221888, 10835426

Participating genes (2): rasgrp1, rasgrp3